Organism: Cucumis sativus
Source: MapMan bin assignment (MapMan store resource 536)

Genes assigned to this bin (1):
- csav3_1g008930

MapMan bin: Coenzyme metabolism > NAD/NADP biosynthesis > de-novo pathway > quinolinate synthase
Identifier: 7.9.1.2
Parent bin: Coenzyme metabolism > NAD/NADP biosynthesis > de-novo pathway
